Ether lipid biosynthesis in Cnemophilus loriae

Class: Glycerolipid metabolism. Proteins placed by automatic annotation (unreviewed entries).

Member: alkylglycerone-phosphate synthase (EC 2.5.1.26). Genes: Agps_0 (CNELOR_R01497, A0A7K8ASB5), Agps_2 (CNELOR_R01501, A0A7K8ASF1), Agps_1 (CNELOR_R01499, A0A7K8ATT1)
  a long chain fatty alcohol + a 1-acylglycerone 3-phosphate = a 1-O-alkylglycerone 3-phosphate + a long-chain fatty acid + H(+) [RHEA:36171]
